# Citrate cycle (TCA cycle) - Pseudodesulfovibrio portus
KEGG pathway ppor00020
Organism: Pseudodesulfovibrio portus (Prokaryotes > Bacteria > Thermodesulfobacteriota > Pseudodesulfovibrio)
The steps and any description are KEGG's general ones. This genome's genes are matched to them by orthology.
Class: Metabolism > Carbohydrate metabolism

The citrate cycle (TCA cycle, Krebs cycle) is an important aerobic pathway for the final steps of the oxidation of carbohydrates and fatty acids. The cycle starts with acetyl-CoA, the activated form of acetate, derived from glycolysis and pyruvate oxidation for carbohydrates and from beta oxidation of fatty acids. The two-carbon acetyl group in acetyl-CoA is transferred to the four-carbon compound of oxaloacetate to form the six-carbon compound of citrate. In a series of reactions two carbons in citrate are oxidized to CO2 and the reaction pathway supplies NADH for use in the oxidative phosphorylation and other metabolic processes. The pathway also supplies important precursor metabolites including 2-oxoglutarate. At the end of the cycle the remaining four-carbon part is transformed back to oxaloacetate. According to the genome sequence data, many organisms seem to lack genes for the full cycle, but contain genes for specific segments.

Citrate cycle, first carbon oxidation, oxaloacetate => 2-oxoglutarate (module M00010, complete in this genome):
1. Oxaloacetate + Acetyl-CoA <=> Citrate. Citrate + CoA <=> Acetyl-CoA + H2O + Oxaloacetate (R00351, EC 2.3.3.1). Catalysed by citrate synthase: gltA_1 (JCM14722_08920).
2. Citrate <=> Isocitrate. Citrate <=> cis-Aconitate + H2O (R01325, EC 4.2.1.3). Catalysed by aconitate hydratase: JCM14722_15860. Then: Isocitrate <=> cis-Aconitate + H2O (R01900, EC 4.2.1.3). Catalysed by aconitate hydratase: JCM14722_15860. Alternatively: Citrate <=> Isocitrate (R01324, EC 4.2.1.3). Catalysed by aconitate hydratase: JCM14722_15860.
3. Isocitrate => 2-Oxoglutarate. Isocitrate + NADP+ <=> Oxalosuccinate + NADPH + H+ (R01899, EC 1.1.1.42). Catalysed by isocitrate dehydrogenase: icd (JCM14722_26900). Then: Oxalosuccinate <=> 2-Oxoglutarate + CO2 (R00268, EC 1.1.1.42). Catalysed by isocitrate dehydrogenase: icd. Alternatively: Isocitrate + NADP+ <=> 2-Oxoglutarate + CO2 + NADPH + H+ (R00267, EC 1.1.1.42). Catalysed by isocitrate dehydrogenase: icd.

Citrate cycle (TCA cycle, Krebs cycle) (module M00009, partly present):
1. Acetyl-CoA + Oxaloacetate <=> Citrate. Reaction R00351 (gltA_1), as in step 1 of module M00010.
2. Citrate <=> Isocitrate. Reaction R01325 (JCM14722_15860), as in step 2 of module M00010. Then: Reaction R01900 (JCM14722_15860), as in step 2 of module M00010. Alternatively: Reaction R01324 (JCM14722_15860), as in step 2 of module M00010.
3. Isocitrate => 2-Oxoglutarate. Reaction R01899 (icd), as in step 3 of module M00010. Then: Reaction R00268 (icd), as in step 3 of module M00010. Alternatively: Reaction R00267 (icd), as in step 3 of module M00010.
4. 2-Oxoglutarate + Enzyme N6-(lipoyl)lysine => [Dihydrolipoyllysine-residue succinyltransferase] S-succinyldihydrolipoyllysine. Reaction R00621 then R03316 or R01700. No gene is listed for this step.
5. [Dihydrolipoyllysine-residue succinyltransferase] S-succinyldihydrolipoyllysine <=> Succinyl-CoA + Enzyme N6-(dihydrolipoyl)lysine. Reaction R02570. No gene is listed for this step.
6. Enzyme N6-(dihydrolipoyl)lysine <=> Enzyme N6-(lipoyl)lysine. Enzyme N6-(dihydrolipoyl)lysine + NAD+ <=> Enzyme N6-(lipoyl)lysine + NADH + H+ (R07618, EC 1.8.1.4). Catalysed by dihydrolipoyl dehydrogenase: lpdA (JCM14722_29270).
- Alternative to steps 4-5: 2-Oxoglutarate <=> Succinyl-CoA. 2 Reduced ferredoxin + Succinyl-CoA + CO2 + 2 H+ <=> 2 Oxidized ferredoxin + 2-Oxoglutarate + CoA (R01197, EC 1.2.7.11, 1.2.7.3). Catalysed by 2-oxoglutarate/2-oxoacid ferredoxin oxidoreductase subunit alpha: JCM14722_18140, JCM14722_31010, porA (JCM14722_03260); 2-oxoglutarate/2-oxoacid ferredoxin oxidoreductase subunit beta: JCM14722_18150, JCM14722_31020, porB (JCM14722_03250); 2-oxoglutarate ferredoxin oxidoreductase subunit delta: JCM14722_18130, JCM14722_31000; 2-oxoglutarate ferredoxin oxidoreductase subunit gamma: JCM14722_18160, JCM14722_31030.
7. Succinyl-CoA <=> Succinate. ATP + Succinate + CoA <=> ADP + Orthophosphate + Succinyl-CoA (R00405, EC 6.2.1.5). Catalysed by succinyl-CoA synthetase alpha subunit: sucCD (JCM14722_01620).
8. Succinate <=> Fumarate. Quinone + Succinate <=> Hydroquinone + Fumarate (R02164, EC 1.3.5.1). Catalysed by succinate dehydrogenase flavoprotein subunit: fdrA_1 (JCM14722_05860), fdrA_2 (JCM14722_09080); succinate dehydrogenase iron-sulfur subunit: frdB_1 (JCM14722_05850), frdB_2 (JCM14722_09090); succinate dehydrogenase subunit C: frdC_1 (JCM14722_05870), frdC_2 (JCM14722_09070).
9. Fumarate <=> (S)-Malate. (S)-Malate <=> Fumarate + H2O (R01082, EC 4.2.1.2). Catalysed by fumarate hydratase subunit alpha: JCM14722_05840, JCM14722_09100; fumarate hydratase subunit beta: JCM14722_05830, JCM14722_09110; fumarate hydratase, class II: fumC2 (JCM14722_17350).
10. (S)-Malate => Oxaloacetate. Reaction R00342 or R00361. No gene is listed for this step.

Further reactions:
- Pyruvate <=> Acetyl-CoA. 2 Reduced ferredoxin + Acetyl-CoA + CO2 + 2 H+ <=> 2 Oxidized ferredoxin + Pyruvate + CoA (R01196, EC 1.2.7.1, 1.2.7.11). Catalysed by 2-oxoglutarate/2-oxoacid ferredoxin oxidoreductase subunit alpha: JCM14722_18140, JCM14722_31010, porA; 2-oxoglutarate/2-oxoacid ferredoxin oxidoreductase subunit beta: JCM14722_18150, JCM14722_31020, porB; pyruvate-ferredoxin/flavodoxin oxidoreductase: poR_1 (JCM14722_03880), poR_2 (JCM14722_07450), poR_3 (JCM14722_09230).
- Pyruvate => Oxaloacetate. ATP + Pyruvate + HCO3- <=> ADP + Orthophosphate + Oxaloacetate (R00344, EC 6.4.1.1). Catalysed by pyruvate carboxylase: JCM14722_01670.

Modules complete in this genome:
- Citrate cycle, first carbon oxidation, oxaloacetate => 2-oxoglutarate (M00010)
- Pyruvate oxidation, pyruvate => acetyl-CoA (M00307)
